Pathway: Propanoate metabolism - Kineococcus radiotolerans
KEGG pathway kra00640
Organism: Kineococcus radiotolerans (Prokaryotes > Bacteria > Actinomycetota > Kineococcus)
Projected from a reference pathway through KEGG orthologs, so not all of it need apply to this organism.
Class: Metabolism > Carbohydrate metabolism

## Reactions
* Propanoyl-CoA <=> Propenoyl-CoA. Propanoyl-CoA + Oxygen <=> Propenoyl-CoA + Hydrogen peroxide (R12356, EC 1.3.3.6). Catalysed by acyl-CoA oxidase: Krad_4030.
* 3-Oxopropanoate => Acetyl-CoA. 3-Oxopropanoate + CoA + NAD+ <=> Acetyl-CoA + CO2 + NADH + H+ (R00705, EC 1.2.1.18, 1.2.1.27). Catalysed by malonate-semialdehyde dehydrogenase (acetylating) / methylmalonate-semialdehyde dehydrogenase: Krad_1095.
* 3-Oxopropanoate => Acetyl-CoA. 3-Oxopropanoate + CoA + NADP+ <=> Acetyl-CoA + CO2 + NADPH + H+ (R00706, EC 1.2.1.18). Catalysed by malonate-semialdehyde dehydrogenase (acetylating) / methylmalonate-semialdehyde dehydrogenase: Krad_1095.
* Propanoyl-CoA => (S)-Methylmalonyl-CoA. ATP + Propanoyl-CoA + HCO3- <=> ADP + Orthophosphate + (S)-Methylmalonyl-CoA (R01859, EC 6.4.1.3). Catalysed by acetyl-CoA/propionyl-CoA/long-chain acyl-CoA carboxylase, biotin carboxylase, biotin carboxyl carrier protein: Krad_0532, Krad_3912; propionyl-CoA/long-chain acyl-CoA carboxylase carboxyl transferase subunit: Krad_3989; acyl-CoA carboxylase epsilon subunit: Krad_3990.
* Oxaloacetate + Propanoyl-CoA <=> 2-Methylcitrate. 2-Methylcitrate + CoA <=> Propanoyl-CoA + Oxaloacetate + H2O (R00931, EC 2.3.3.5). Catalysed by 2-methylcitrate synthase: Krad_0109.
* 2-Methylcitrate => (Z)-But-2-ene-1,2,3-tricarboxylate. 2-Methylcitrate <=> (Z)-But-2-ene-1,2,3-tricarboxylate + H2O (R04424, EC 4.2.1.79). Catalysed by 2-methylcitrate dehydratase: Krad_0107.
* (Z)-But-2-ene-1,2,3-tricarboxylate <=> (2S,3R)-3-Hydroxybutane-1,2,3-tricarboxylate. (2S,3R)-3-Hydroxybutane-1,2,3-tricarboxylate <=> (Z)-But-2-ene-1,2,3-tricarboxylate + H2O (R04425, EC 4.2.1.99). Catalysed by aconitate hydratase A / 2-methylisocitrate dehydratase: Krad_1566.
* (2S,3R)-3-Hydroxybutane-1,2,3-tricarboxylate <=> Succinate. (2S,3R)-3-Hydroxybutane-1,2,3-tricarboxylate <=> Pyruvate + Succinate (R00409, EC 4.1.3.30). Catalysed by methylisocitrate lyase: Krad_0108.
* Propanoyl-CoA <=> Propionyladenylate. Propionyladenylate + CoA <=> AMP + Propanoyl-CoA (R00926, EC 6.2.1.1). Catalysed by acetyl-CoA synthetase: Krad_0415, Krad_3488.
* Propionyladenylate <=> Propanoate. ATP + Propanoate <=> Diphosphate + Propionyladenylate (R01354, EC 6.2.1.1). Catalysed by acetyl-CoA synthetase: Krad_0415, Krad_3488.
* Propanoyl phosphate <=> Propanoyl-CoA. Propanoyl-CoA + Orthophosphate <=> Propanoyl phosphate + CoA (R00921, EC 2.3.1.8). Catalysed by phosphate acetyltransferase: Krad_0857.
* Thiamin diphosphate + 2-Oxobutanoate => 2-(alpha-Hydroxypropyl)thiamine diphosphate. 2-Oxobutanoate + Thiamin diphosphate <=> 2-(alpha-Hydroxypropyl)thiamine diphosphate + CO2 (R10996, EC 1.2.4.4). Catalysed by 2-oxoisovalerate dehydrogenase E1 component subunit alpha: Krad_4288; 2-oxoisovalerate dehydrogenase E1 component subunit beta: Krad_4287.
* 2-(alpha-Hydroxypropyl)thiamine diphosphate + Enzyme N6-(lipoyl)lysine <=> Enzyme N6-(S-propyldihydrolipoyl)lysine + Thiamin diphosphate (R10997, EC 1.2.4.4). Catalysed by 2-oxoisovalerate dehydrogenase E1 component subunit alpha: Krad_4288; 2-oxoisovalerate dehydrogenase E1 component subunit beta: Krad_4287.
* Enzyme N6-(S-propyldihydrolipoyl)lysine => Enzyme N6-(dihydrolipoyl)lysine + Propanoyl-CoA. Propanoyl-CoA + Enzyme N6-(dihydrolipoyl)lysine <=> CoA + Enzyme N6-(S-propyldihydrolipoyl)lysine (R10998, EC 2.3.1.168). Catalysed by 2-oxoisovalerate dehydrogenase E2 component (dihydrolipoyl transacylase): Krad_4286.
* Enzyme N6-(dihydrolipoyl)lysine => Enzyme N6-(lipoyl)lysine. Enzyme N6-(dihydrolipoyl)lysine + NAD+ <=> Enzyme N6-(lipoyl)lysine + NADH + H+ (R07618, EC 1.8.1.4). Catalysed by dihydrolipoyl dehydrogenase: Krad_3278.
* Propanoate <=> Propanoyl phosphate. ATP + Propanoate <=> ADP + Propanoyl phosphate (R01353, EC 2.7.2.1). Catalysed by acetate kinase: Krad_0856.
* beta-Alanine <=> 3-Oxopropanoate. beta-Alanine + 2-Oxoglutarate <=> 3-Oxopropanoate + L-Glutamate (R00908, EC 2.6.1.19). Catalysed by 4-aminobutyrate aminotransferase / (S)-3-amino-2-methylpropionate transaminase / 5-aminovalerate transaminase: Krad_1424.
* Acetyl-CoA => Malonyl-CoA. ATP + Acetyl-CoA + HCO3- <=> ADP + Orthophosphate + Malonyl-CoA (R00742, EC 6.4.1.2). Catalysed by acetyl-CoA/propionyl-CoA/long-chain acyl-CoA carboxylase, biotin carboxylase, biotin carboxyl carrier protein: Krad_0532, Krad_3912.
* (S)-Methylmalonate semialdehyde => Propanoyl-CoA. (S)-Methylmalonate semialdehyde + CoA + NAD+ <=> Propanoyl-CoA + CO2 + NADH + H+ (R00935, EC 1.2.1.27). Catalysed by malonate-semialdehyde dehydrogenase (acetylating) / methylmalonate-semialdehyde dehydrogenase: Krad_1095.
* Succinate <=> Succinyl-CoA. ATP + Succinate + CoA <=> ADP + Orthophosphate + Succinyl-CoA (R00405, EC 6.2.1.5). Catalysed by succinyl-CoA synthetase alpha subunit: Krad_3998; succinyl-CoA synthetase beta subunit: Krad_3999.

## Modules complete in this genome
* Methylcitrate cycle (M00982)
